Mapoly0039s0059 targets
Marchantia polymorpha, PlantRegMap

Family: bHLH
Method: promoter scan with the factor's binding motif, no further support

Genes with the motif in their promoter (359):
Mapoly0001s0006 Mapoly0001s0011 Mapoly0001s0023 Mapoly0001s0091 Mapoly0001s0118 Mapoly0001s0130 Mapoly0001s0135 Mapoly0001s0236 Mapoly0001s0308 Mapoly0001s0351 Mapoly0001s0479 Mapoly0001s0503 Mapoly0001s0515 Mapoly0001s0537 Mapoly0002s0199 Mapoly0002s0257 Mapoly0002s0274 Mapoly0002s0280 Mapoly0002s0284 Mapoly0002s0317 Mapoly0002s0335 Mapoly0003s0005 Mapoly0003s0058 Mapoly0003s0095 Mapoly0003s0098
Mapoly0003s0303 Mapoly0004s0036 Mapoly0004s0099 Mapoly0004s0174 Mapoly0004s0213 Mapoly0004s0282 Mapoly0004s0283 Mapoly0005s0210 Mapoly0006s0102 Mapoly0006s0119 Mapoly0006s0145 Mapoly0006s0154 Mapoly0006s0156 Mapoly0006s0159 Mapoly0006s0216 Mapoly0006s0270 Mapoly0006s0290 Mapoly0007s0077 Mapoly0007s0106 Mapoly0007s0177 Mapoly0007s0244 Mapoly0007s0246 Mapoly0007s0262 Mapoly0008s0047 Mapoly0008s0066
Mapoly0008s0234 Mapoly0008s0242 Mapoly0009s0177 Mapoly0009s0217 Mapoly0010s0003 Mapoly0010s0019 Mapoly0010s0070 Mapoly0010s0124 Mapoly0010s0127 Mapoly0011s0005 Mapoly0011s0054 Mapoly0011s0105 Mapoly0011s0135 Mapoly0011s0136 Mapoly0011s0190 Mapoly0012s0104 Mapoly0012s0137 Mapoly0013s0056 Mapoly0013s0107 Mapoly0013s0123 Mapoly0013s0142 Mapoly0014s0078 Mapoly0014s0161 Mapoly0014s0206 Mapoly0015s0007
Mapoly0015s0040 Mapoly0015s0041 Mapoly0015s0132 Mapoly0015s0145 Mapoly0015s0177 Mapoly0016s0012 Mapoly0016s0090 Mapoly0016s0096 Mapoly0016s0098 Mapoly0016s0123 Mapoly0016s0131 Mapoly0016s0190 Mapoly0019s0091 Mapoly0019s0094 Mapoly0019s0095 Mapoly0019s0106 Mapoly0019s0121 Mapoly0019s0142 Mapoly0019s0143 Mapoly0019s0144 Mapoly0020s0060 Mapoly0020s0152 Mapoly0021s0040 Mapoly0021s0054 Mapoly0021s0064
Mapoly0021s0098 Mapoly0023s0086 Mapoly0023s0088 Mapoly0023s0117 Mapoly0023s0130 Mapoly0023s0131 Mapoly0024s0048 Mapoly0025s0053 Mapoly0026s0089 Mapoly0027s0004 Mapoly0027s0054 Mapoly0027s0099 Mapoly0027s0106 Mapoly0027s0114 Mapoly0027s0160 Mapoly0027s0183 Mapoly0027s0184 Mapoly0028s0075 Mapoly0028s0090 Mapoly0029s0125 Mapoly0029s0126 Mapoly0029s0136 Mapoly0030s0060 Mapoly0030s0118 Mapoly0031s0043
Mapoly0031s0082 Mapoly0031s0122 Mapoly0031s0129 Mapoly0032s0111 Mapoly0033s0102 Mapoly0033s0107 Mapoly0034s0003 Mapoly0035s0006 Mapoly0035s0025 Mapoly0035s0041 Mapoly0035s0070 Mapoly0035s0079 Mapoly0036s0044 Mapoly0037s0040 Mapoly0037s0099 Mapoly0038s0007 Mapoly0038s0029 Mapoly0038s0070 Mapoly0039s0046 Mapoly0039s0056 Mapoly0039s0063 Mapoly0039s0087 Mapoly0040s0081 Mapoly0041s0114 Mapoly0041s0116
Mapoly0041s0151 Mapoly0041s0152 Mapoly0042s0045 Mapoly0042s0095 Mapoly0043s0017 Mapoly0043s0067 Mapoly0044s0058 Mapoly0044s0115 Mapoly0044s0117 Mapoly0045s0112 Mapoly0045s0156 Mapoly0046s0082 Mapoly0046s0091 Mapoly0048s0095 Mapoly0048s0101 Mapoly0049s0004 Mapoly0050s0034 Mapoly0051s0014 Mapoly0051s0015 Mapoly0051s0049 Mapoly0051s0095 Mapoly0051s0096 Mapoly0051s0113 Mapoly0052s0091 Mapoly0052s0098
Mapoly0053s0010 Mapoly0053s0063 Mapoly0053s0108 Mapoly0054s0065 Mapoly0055s0024 Mapoly0056s0018 Mapoly0056s0036 Mapoly0056s0064 Mapoly0056s0089 Mapoly0056s0097 Mapoly0056s0107 Mapoly0057s0019 Mapoly0057s0044 Mapoly0057s0046 Mapoly0057s0057 Mapoly0058s0018 Mapoly0058s0037 Mapoly0058s0038 Mapoly0058s0096 Mapoly0059s0017 Mapoly0059s0062 Mapoly0059s0095 Mapoly0059s0106 Mapoly0060s0022 Mapoly0060s0095
Mapoly0060s0111 Mapoly0061s0007 Mapoly0061s0008 Mapoly0061s0029 Mapoly0061s0076 Mapoly0061s0077 Mapoly0062s0006 Mapoly0062s0037 Mapoly0063s0046 Mapoly0063s0093 Mapoly0063s0094 Mapoly0065s0096 Mapoly0065s0097 Mapoly0066s0006 Mapoly0066s0028 Mapoly0066s0052 Mapoly0066s0071 Mapoly0067s0019 Mapoly0068s0042 Mapoly0068s0055 Mapoly0068s0065 Mapoly0068s0066 Mapoly0068s0071 Mapoly0068s0080 Mapoly0070s0008
Mapoly0070s0036 Mapoly0070s0047 Mapoly0071s0059 Mapoly0072s0035 Mapoly0072s0053 Mapoly0072s0075 Mapoly0073s0041 Mapoly0073s0075 Mapoly0074s0031 Mapoly0074s0041 Mapoly0074s0065 Mapoly0074s0071 Mapoly0075s0030 Mapoly0075s0059 Mapoly0076s0004 Mapoly0076s0007 Mapoly0076s0063 Mapoly0077s0026 Mapoly0079s0002 Mapoly0079s0027 Mapoly0079s0061 Mapoly0079s0071 Mapoly0082s0009 Mapoly0082s0077 Mapoly0082s0085
Mapoly0082s0086 Mapoly0085s0011 Mapoly0085s0044 Mapoly0085s0103 Mapoly0086s0027 Mapoly0087s0053 Mapoly0088s0008 Mapoly0088s0071 Mapoly0091s0015 Mapoly0091s0058 Mapoly0091s0079 Mapoly0091s0080 Mapoly0092s0017 Mapoly0092s0018 Mapoly0093s0070 Mapoly0094s0021 Mapoly0094s0075 Mapoly0095s0013 Mapoly0096s0005 Mapoly0096s0037 Mapoly0096s0072 Mapoly0097s0024 Mapoly0097s0045 Mapoly0098s0006 Mapoly0099s0045
Mapoly0100s0035 Mapoly0101s0027 Mapoly0101s0040 Mapoly0102s0017 Mapoly0102s0021 Mapoly0103s0068 Mapoly0105s0027 Mapoly0105s0038 Mapoly0105s0045 Mapoly0107s0040 Mapoly0109s0057 Mapoly0111s0058 Mapoly0112s0023 Mapoly0112s0034 Mapoly0112s0049 Mapoly0112s0052 Mapoly0112s0056 Mapoly0113s0042 Mapoly0113s0054 Mapoly0114s0009 Mapoly0117s0033 Mapoly0117s0043 Mapoly0119s0037 Mapoly0120s0008 Mapoly0126s0026
Mapoly0130s0009 Mapoly0130s0045 Mapoly0131s0004 Mapoly0131s0029 Mapoly0132s0016 Mapoly0134s0004 Mapoly0134s0032 Mapoly0135s0008 Mapoly0135s0010 Mapoly0135s0040 Mapoly0136s0011 Mapoly0138s0005 Mapoly0138s0007 Mapoly0138s0013 Mapoly0138s0027 Mapoly0138s0028 Mapoly0139s0013 Mapoly0139s0018 Mapoly0140s0023 Mapoly0142s0023 Mapoly0143s0030 Mapoly0146s0004 Mapoly0147s0038 Mapoly0149s0032 Mapoly0151s0025
Mapoly0152s0016 Mapoly0152s0034 Mapoly0153s0012 Mapoly0153s0013 Mapoly0153s0014 Mapoly0154s0041 Mapoly0162s0020 Mapoly0166s0006 Mapoly0167s0024 Mapoly0168s0005 Mapoly0171s0009 Mapoly0183s0011 Mapoly0184s0019 Mapoly0199s0004 Mapoly0199s0005 Mapoly0199s0019 Mapoly0204s0008 Mapoly0206s0012 Mapoly0207s0012 Mapoly0211s0003 Mapoly0212s0014 Mapoly0217s0012 Mapoly0226s0005 Mapoly0244s0001 Mapoly0245s0006
Mapoly0246s0001 Mapoly0364s0001 Mapoly0468s0001 Mapoly0528s0001 Mapoly0935s0001 Mapoly1171s0002 Mapoly1840s0001 Mapoly2869s0001 MapolyY_B0037
